FMN biosynthesis in Hymenolepis diminuta

Class: Cofactor biosynthesis. Proteins placed by automatic annotation (unreviewed entries).

Other members. Genes: WMSIL1_LOCUS9780 (A0A0R3SCC0)
